Vesicle trafficking > multi-pathway trafficking regulation > vesicle tethering > GARP/EARP complexes > component VPS52/POK
Zea mays, MapMan bin assignment (MapMan store resource 537)

Identifier: 22.5.2.8.2
Parent bin: Vesicle trafficking > multi-pathway trafficking regulation > vesicle tethering > GARP/EARP complexes

Genes assigned to this bin (2):
- LOC100275064 (uncharacterized LOC100275064)
- LOC103639049 (vacuolar protein sorting-associated protein 52 A)
